S-adenosyl-L-methionine biosynthesis in Pseudonocardia petroleophila

Class: Amino-acid biosynthesis. Proteins placed by automatic annotation (unreviewed entries).

Sub-pathway: S-adenosyl-L-methionine from L-methionine
Step 1 of 1: methionine adenosyltransferase (EC 2.5.1.6). Genes: metK (H6H00_22715, A0A7G7MSL5)
  L-methionine + ATP + H2O = S-adenosyl-L-methionine + phosphate + diphosphate [RHEA:21080]
